5-phospho-alpha-D-ribose 1-diphosphate biosynthesis in Acinetobacter kookii

Class: Metabolic intermediate biosynthesis. Proteins placed by automatic annotation (unreviewed entries).

Sub-pathway: 5-phospho-alpha-D-ribose 1-diphosphate from D-ribose 5-phosphate (route I)
Step 1 of 1: ribose-phosphate diphosphokinase (EC 2.7.6.1). Genes: prs (SAMN05421732_10526, A0A1G6KIB3)
  D-ribose 5-phosphate + ATP = 5-phospho-alpha-D-ribose 1-diphosphate + AMP + H(+) [RHEA:15609]
